Organism: Micromonas commoda
Source: MapMan bin assignment (PLAZA 5.0)

Genes assigned to this bin (1):
- MCO16G320

MapMan bin: Amino acid metabolism > biosynthesis > aspartate family > aspartate-derived amino acids > lysine > diaminopimelate epimerase
Identifier: 4.1.2.2.3.4
Parent bin: Amino acid metabolism > biosynthesis > aspartate family > aspartate-derived amino acids > lysine
